superpathway of L-asparagine biosynthesis

Organism: Olea europaea var. sylvestris
Source: Oeuropaea_sylvestrisCyc enzyme list, placed on PMN pathways by enzyme name (computationally predicted pathway/genome database)
The source copy stores no step order; order and directions below are inferred from shared metabolites.

Identifier: PWY0-1325
Pathway class: L-asparagine Biosynthesis
Sub-pathways: L-asparagine biosynthesis II; L-asparagine biosynthesis I
Evidence in the reference record: computational

Summary (from the reference record of this pathway):
L-asparagine is synthesized in Escherichia coli from L-aspartate by either of two reactions, utilizing either L-glutamine or ammonia as the amino group donor. Both reactions are ATP driven and yield AMP and pyrophosphate.

The first reaction is catalyzed only by asparagine synthetase B, while the second reaction is catalyzed by both asparagine synthetase A and asparagine synthetase B,

Null mutations in both encoding genes, asnA and asnB, result in asparagine auxotrophy, as does a null mutation only in asnB under conditions of ammonia-limited growth. A null mutation only in asnA has no observable phenotype.

The only known role of asparagine in the metabolism of Escherichia coli is as a constituent of protein.

Review: Reitzer, L. (2004) "Biosynthesis of Glutamate, Aspartate, Asparagine, L-Alanine, and D-Alanine." EcoSal 3.6.1.3 [ECOSAL].

Steps:
[L-asparagine biosynthesis II]
1. ATP + L-aspartate + ammonium => diphosphate + AMP + L-asparagine + H+ (EC 6.3.1.1; ASNSYNA-RXN)
   enzyme: asparagine synthetase, encoded by Oeu021803.1, Oeu001785.1
[L-asparagine biosynthesis I]
2. ATP + L-aspartate + L-glutamine + H2O => AMP + diphosphate + L-asparagine + L-glutamate + H+ (EC 6.3.5.4; ASNSYNB-RXN)
   enzyme: L-aspartate:L-glutamine amido-ligase (AMP-forming), encoded by Oeu021803.1, Oeu001785.1

Genes (2): Oeu021803.1, Oeu001785.1
